SLU7
Organism: Homo sapiens

Predicted complexes listed under this subunit:
1. SLU7, DHX8, RAB43, CACTIN, NUDCD1, STEEP1 [hu.MAP2]
2. SLU7, DHX34, LHFPL2, RAB43, CACTIN, ZNF830, STEEP1 [hu.MAP3]
3. SLU7, DHX8, SDE2, RAB43, CCDC12, CACTIN, NUDCD1, STEEP1, FAM32A [hu.MAP2]
4. SLU7, HIVEP1, DHX8, LHFPL2, RAB43, C1orf52, CACTIN, ZNF830, NUDCD1, STEEP1 [hu.MAP3]